Organism: Citrus clementina
Source: MapMan bin assignment (PLAZA 5.0)

Genes assigned to this bin (16):
LOC18054226, LOC18052222, LOC18044862, LOC18041162, LOC18043622, LOC18043611, LOC18048891, LOC18033334, LOC18050279, LOC18053944, LOC18052221, LOC18047733, LOC18053975, LOC18036467, LOC18033496, LOC18052425

MapMan bin: Protein modification > phosphorylation > atypical protein kinase (ABC1)
Identifier: 18.4.22
Parent bin: Protein modification > phosphorylation
